KDO(2)-lipid A biosynthesis in Yoonia maricola

Class: Glycolipid biosynthesis. Proteins placed by automatic annotation (unreviewed entries).

Other members. Genes: acpP (BC777_1006, A0A2M8WMK8)
